# LOC101504567 targets

Organism: Cicer arietinum
Source: PlantRegMap
Method: promoter motif matches that lie in conserved elements or pass the FunTFBS conservation filter

Targets with a functional binding site (FunTFBS) (11):
LOC101511665, LOC101513002, LOC101490139, LOC101507336, LOC105851417, LOC105852735, LOC101515157, LOC101506805, LOC101510871, LOC101494214, LOC101498300

Targets with a motif in a conserved element (48):
LOC101498139 LOC101503837 LOC101492213 LOC101514605 LOC101495539 LOC101495576 LOC101510949 LOC101497560 LOC101503999 LOC101509420 LOC101496350 LOC101502405 LOC101490877 LOC101491293 LOC101496195 LOC101509692 LOC105851079 LOC101507029 LOC101514991 LOC101500519 LOC101500664 MPK1 LOC101500401 LOC101496085 TRNAD-GUC
LOC101489326 LOC101502228 LOC101509750 LOC101505476 LOC101510228 rpoC2 LOC101500771 LOC101492109 LOC101506123 LOC101496497 LOC101501234 LOC101493759 LOC101493769 LOC101506212 LOC101495789 LOC101495801 LOC101489791 LOC101488695 LOC101509079 LOC101492959 LOC101490549 LOC101493178 LOC101498321

Product: transcription factor HHO5
